CMP-3-deoxy-D-manno-octulosonate biosynthesis in Botrimarina mediterranea

Class: Nucleotide-sugar biosynthesis. Proteins placed by automatic annotation (unreviewed entries).

Sub-pathway: CMP-3-deoxy-D-manno-octulosonate from 3-deoxy-D-manno-octulosonate and CTP
Step 1 of 1: 3-deoxy-manno-octulosonate cytidylyltransferase (EC 2.7.7.38). Genes: kpsU (Spa11_30200, A0A518KAJ2)
  3-deoxy-alpha-D-manno-oct-2-ulosonate + CTP = CMP-3-deoxy-beta-D-manno-octulosonate + diphosphate [RHEA:23448]
